One subsystem of Gut microbiome atlas model msp_0918, a genome-scale metabolic model of unclassified Prevotella (metagenomic species pangenome msp_0918): 21 reactions.
The model file names no subsystems; reactions are grouped by the subsystem or pathway that their identifiers have in BiGG, VMH, KEGG or MetaCyc, so a group may be only a fragment of its pathway.

1. L-Arginine carboxy-lyase, EC 4.1.1.19
   L-Arginine + H+ → CO2 + Agmatine  (cytosol)

2. Agmatine iminohydrolase, EC 3.5.3.12
   H2O + Agmatine → NH3 + N-Carbamoylputrescine  (cytosol)

3. N-Carbamoylputrescine amidohydrolase, EC 3.5.1.53
   H2O + 2 H+ + N-Carbamoylputrescine → CO2 + NH3 + Putrescine  (cytosol)

4. Acetyl-CoA:alkane-alpha,omega-diamine N-acetyltransferase, EC 2.3.1.57
   Acetyl-CoA + Putrescine → CoA + H+ + N-Acetylputrescine  (cytosol)

5. putrescine:2-oxoglutarate aminotransferase, EC 2.6.1.29, 2.6.1.82
   2-Oxoglutarate + Putrescine ⇌ L-Glutamate + 4-Aminobutanal  (cytosol)

6. ATP:L-glutamate 5-phosphotransferase, EC 2.7.2.11
   ATP + L-Glutamate + H+ ⇌ ADP + L-Glutamyl 5-phosphate  (cytosol)

7. L-Glutamate-5-semialdehyde:NADP+ 5-oxidoreductase (phosphorylationg), EC 1.2.1.41
   NADP + Phosphate + L-Glutamate5-semialdehyde ⇌ NADPH + L-Glutamyl 5-phosphate  (cytosol)

8. N2-Acetyl-L-ornithine:2-oxoglutarate aminotransferase, EC 2.6.1.11
   2-Oxoglutarate + N-Acetylornithine ⇌ L-Glutamate + 2-Acetamido-5-oxopentanoate  (cytosol)

9. N-Acetyl-L-glutamate-5-semialdehyde:NADP+ 5-oxidoreductase, EC 1.2.1.38
   NADP + Phosphate + 2-Acetamido-5-oxopentanoate ⇌ NADPH + n-acetylglutamyl-phosphate  (cytosol)

10. ATP:N-acetyl-L-glutamate 5-phosphotransferase, EC 2.7.2.8
   ATP + H+ + N-Acetyl-L-glutamate ⇌ ADP + n-acetylglutamyl-phosphate  (cytosol)

11. 4-Aminobutyraldehyde:NAD+ oxidoreductase, EC 1.2.1.3
   H2O + NADP + 4-Aminobutanal → NADPH + 2 H+ + GABA  (cytosol)

12. 4-aminobutanal:NAD+ 1-oxidoreductase, EC 1.2.1.19, 1.2.1.3
   H2O + NAD + 4-Aminobutanal → NADH + 2 H+ + GABA  (cytosol)

13. N2-Acetyl-L-ornithine amidohydrolase, EC 3.5.1.14, 3.5.1.16
   H2O + N-Acetylornithine → Acetate + Ornithine  (cytosol)

14. L-Ornithine carboxy-lyase, EC 4.1.1.17
   Ornithine + H+ → CO2 + Putrescine  (cytosol)

15. Carbamoyl-phosphate:L-ornithine carbamoyltransferase, EC 2.1.3.3
   Ornithine + Carbamoylphosphate → Phosphate + 2 H+ + Citrulline  (cytosol)

16. L-Proline:NAD+ 5-oxidoreductase, EC 1.5.1.2
   NAD + L-Proline ⇌ NADH + H+ + 1-Pyrroline-5-carboxylate  (cytosol)

17. L-Proline:NADP+ 5-oxidoreductase, EC 1.5.1.2
   NADP + L-Proline ⇌ NADPH + H+ + 1-Pyrroline-5-carboxylate  (cytosol)

18. trans-4-Hydroxy-L-proline:NAD+ 5-oxidoreductase, EC 1.5.1.2, 1.5.1.12
   NAD + trans-4-Hydroxy-L-proline ⇌ NADH + H+ + 3-Hydroxy-L-1-pyrroline-5-carboxylate  (cytosol)

19. trans-4-Hydroxy-L-proline:NADP+ 5-oxidoreductase, EC 1.5.1.2, 1.5.1.12
   NADP + trans-4-Hydroxy-L-proline ⇌ NADPH + H+ + 3-Hydroxy-L-1-pyrroline-5-carboxylate  (cytosol)

20. N4-Acetylaminobutanal:NAD+ oxidoreductase, EC 1.2.1.3
   H2O + NAD + N4-Acetylaminobutanal → NADH + 2 H+ + 4-Acetamidobutanoate  (cytosol)

21. carbamoyl-phosphate:N2-succinyl-L-ornithine carbamoyltransferase, EC 2.1.3.11
   Carbamoylphosphate + N2-Succinyl-L-ornithine ⇌ Phosphate + N-Succinyl-L-citrulline  (cytosol)

Subsystem: Arginine and proline metabolism